Pnalgiovense (Penicillium-GEMs): S-methyl-5-thio-alpha-D-ribose 1-phosphate degradation I
Organism: Penicillium nalgiovense
4 reactions and 4 genes.
The model file names no subsystems; reactions are grouped by the subsystem or pathway that their identifiers have in BiGG, VMH, KEGG or MetaCyc, so a group may be only a fragment of its pathway.

- S-methyl-5-thio-alpha-D-ribose 1-phosphate → 5-methylthioribulose 1-phosphate in the CCO-CYTOSOL. no name ENZRXN-1502, encoded by PENSP3T00000011408.
- 5-methylthioribulose 1-phosphate → H2O + 5-(methylthio)-2,3-dioxopentyl 1-phosphate in the CCO-CYTOSOL. no name ENZRXN8J2-1924, encoded by PENSP3T00000002711.
- 2-oxoglutaramate + L-methionine ⇌ L-glutamine + 4-(methylthio)-2-oxobutanoate in the CCO-CYTOSOL. no name ENZRXN-22927, encoded by PENSP3T00000007013.
- oxygen + 1,2-dihydroxy-5-(methylthio)pent-1-en-3-one → H+ + 4-(methylthio)-2-oxobutanoate + formate in the CCO-CYTOSOL. no name ENZRXN-1483, encoded by PENSP3T00000011282.

Genes: PENSP3T00000002711, PENSP3T00000011408, PENSP3T00000007013, PENSP3T00000011282